1,4-dihydroxy-2-naphthoate biosynthesis in Salinibacillus kushneri

Class: Quinol/quinone metabolism. Proteins placed by automatic annotation (unreviewed entries).

Sub-pathway: 1,4-dihydroxy-2-naphthoate from chorismate
Step 1 of 7: isochorismate synthase (EC 5.4.4.2). Genes: menF (SAMN05421676_10140, A0A1H9Y5V7)
  chorismate = isochorismate [RHEA:18985]
Step 2 of 7: 2-succinyl-5-enolpyruvyl-6-hydroxy-3-cyclohexene-1-carboxylic-acid synthase (EC 2.2.1.9). Genes: menD (SAMN05421676_10139, A0A1H9Y5T2)
  isochorismate + 2-oxoglutarate + H(+) = 5-enolpyruvoyl-6-hydroxy-2-succinyl-cyclohex-3-ene-1-carboxylate + CO2 [RHEA:25593]
Step 3 of 7: 2-succinyl-6-hydroxy-2,4-cyclohexadiene-1-carboxylate synthase (EC 4.2.99.20). Genes: menH (SAMN05421676_10138, A0A1H9Y5N1)
  5-enolpyruvoyl-6-hydroxy-2-succinyl-cyclohex-3-ene-1-carboxylate = (1R,6R)-6-hydroxy-2-succinyl-cyclohexa-2,4-diene-1-carboxylate + pyruvate [RHEA:25597]
Step 5 of 7: o-succinylbenzoate--CoA ligase (EC 6.2.1.26). Genes: menE (SAMN05421676_10136, A0A1H9Y5W4)
  2-succinylbenzoate + ATP + CoA = 2-succinylbenzoyl-CoA + AMP + diphosphate [RHEA:17009]
Step 6 of 7: 1,4-dihydroxy-2-naphthoyl-CoA synthase (EC 4.1.3.36). Genes: menB (SAMN05421676_10137, A0A1H9Y6X8)
  2-succinylbenzoyl-CoA + H(+) = 1,4-dihydroxy-2-naphthoyl-CoA + H2O [RHEA:26562]

Not placed at a step:
Other members. Genes: SAMN05421676_10135 (A0A1H9Y5K5)
